Protein biosynthesis > organelle machinery > translation elongation > elongation factor (EF-Tu)
Utricularia gibba, MapMan bin assignment (PLAZA 5.0)

Identifier: 17.7.4.1
Parent bin: Protein biosynthesis > organelle machinery > translation elongation

Genes assigned to this bin (3):
- unitig_0.g1006
- unitig_0.g800
- unitig_61.g26149
